Targeted agents in triple negative breast cancer
Gallus gallus pathway, WikiPathways WP5215
This pathway was inferred from Homo sapiens pathway WP5215.gpml (WP5215_r137704) with a 90.0% conversion rate.
Classified as: altered signaling pathway; triple-receptor negative breast cancer; breast cancer pathway

Schematic of the most relevant molecular pathways and targeted agents in tripe negative breast cancer (TNBC). Tyrosine kinase receptor is activated upon binding of growth factors leading to activation of signaling pathways. PI3K/AKT pathway and inhibitor drugs: Phosphorylated PI3K activate AKT. The activation of AKT triggers downstream protein complexes mTORC activation that initiate gene transcription and promote cell growth. AR pathway is activated in LAR subtype tumors. Platinum drugs act through DNA damaging mechanism. PARP inhibitors induce “synthetic lethality” in BRCA deficient tumors.
Pathway is based on figure figure in Vagia et al.

Interactions (the order is not curated; it follows the arrows of the diagram):
1. [RTK] -> (PIK3CA, IRS1, PIK3R1, [PI3K])
2. [RTK] -> GRB2
3. GRB2 -> (SOS1, SOS2)
4. (SOS1, SOS2) -> (H-RAS, N-RAS, KRAS)
5. (H-RAS, N-RAS, KRAS) -> (ARAF, BRAF, RAF1)
6. (ARAF, BRAF, RAF1) -> (MAP2K1, MAP2K2)
7. (MAP2K1, MAP2K2) -> MAPK3
8. MAPK3 -| TSC1:TSC2 complex
9. MAPK3 -> AR [nucleus]
10. TSC1:TSC2 complex -| MTOR
11. MTOR -> MTOR:AKT1S1:RPTOR:MLST8:DEPDC6 complex
12. MTOR -> PRR5L:TELO2:MAPKAP1:MTOR:DEPDC6:RICTOR:MLST8 complex
13. MTOR:AKT1S1:RPTOR:MLST8:DEPDC6 complex -> RPS6KB1
14. MTOR:AKT1S1:RPTOR:MLST8:DEPDC6 complex -| EIF4EBP1
15. RPS6KB1 -| IRS1
16. PRR5L:TELO2:MAPKAP1:MTOR:DEPDC6:RICTOR:MLST8 complex -> (AKT1, AKT2, AKT3)
17. (AKT1, AKT2, AKT3) -| TSC1:TSC2 complex
18. [PI3K] -> [PI3k] {P}
19. [PI3k] {P} -> PDK1
20. PDK1 -> (AKT1, AKT2, AKT3)
21. (Everolimus, Temsirolimus) -| MTOR:AKT1S1:RPTOR:MLST8:DEPDC6 complex
22. (Buparlisib, Pictilisib, Alpelisib) -| [PI3k] {P}
23. Dactolisib -| [PI3k] {P}
24. Dactolisib -| MTOR
25. AKT1 -> AR [nucleus]
26. MK2206 -| (AKT1, AKT2, AKT3)
27. Androgen agonists [nucleus] -| AR [nucleus]
28. PARP inhibitors [nucleus] -| (PARP1, PARP2)
29. PIP2 -> PIP3 (catalysed by [PI3k] {P})
30. PIP3 -> PIP2 (catalysed by PTEN)

Also drawn, without a connecting line: INPP4B

Genes and proteins (34): MTOR, PIK3CA, PRR5L, IRS1, MAPK3, PDK1, RPS6KB1, TSC1, H-RAS, TELO2, MAP2K1, GRB2, INPP4B, PARP1, AKT1, MAPKAP1, PTEN, PIK3R1, MAP2K2, EIF4EBP1, TSC2, RPTOR, MLST8, DEPDC6, RICTOR, AR, SOS1, SOS2, N-RAS, KRAS, BRAF, RAF1, AKT2, AKT3

Metabolites: Everolimus, Androgen agonists, Buparlisib, MK2206, PIP2, Dactolisib, Pictilisib, Temsirolimus, Alpelisib, PIP3, PARP inhibitors

Linked pathways: RTK; PI3k; PI3K
Diagram labels: mTORC1; mTORC2
References:
- Vagia E et al. (2020) The Landscape of Targeted Therapies in TNBC. Cancers (Basel). PMID 32276534